One subsystem of EMBL GEMs Methylobacterium gossipiicola Gh 105, a genome-scale metabolic model of Methylobacterium gossipiicola Gh 105: 6 reactions and 8 genes.
The model file names no subsystems; reactions are grouped by the subsystem or pathway that their identifiers have in BiGG, VMH, KEGG or MetaCyc, so a group may be only a fragment of its pathway.

1. Isocitrate lyase, EC 4.1.3.1
   Isocitrate -> Glyoxylate + Succinate  (cytosol)
   Genes: WP_091975085.1

2. Malic enzyme (NADP), EC 1.1.1.40
   L-Malate + Nicotinamide adenine dinucleotide phosphate -> CO2 + Nicotinamide adenine dinucleotide phosphate - reduced + Pyruvate  (cytosol)
   Genes: WP_091973650.1

3. Inorganic diphosphatase, EC 3.6.1.1
   H2O + Diphosphate -> H+ + 2 Phosphate  (cytosol)
   Genes: WP_091973601.1 or WP_091973678.1 or WP_091974297.1

4. Inorganic triphosphatase, EC 3.6.1.25
   H2O + Inorganic triphosphate -> H+ + Phosphate + Diphosphate  (cytosol)
   Genes: WP_091973601.1 or WP_091973678.1

5. Phosphoenolpyruvate carboxylase, EC 4.1.1.31
   CO2 + H2O + Phosphoenolpyruvate -> H+ + Oxaloacetate + Phosphate  (cytosol)
   Genes: WP_091967846.1 or WP_091971396.1

6. Phosphoenolpyruvate carboxykinase, EC 4.1.1.49
   ATP + Oxaloacetate -> ADP + CO2 + Phosphoenolpyruvate  (cytosol)
   Genes: WP_091972526.1

Subsystem: Anaplerotic Reactions